Pathway: Polyketide sugar unit biosynthesis - Pseudolysobacter antarcticus
KEGG pathway xbc00523
Organism: Pseudolysobacter antarcticus (Prokaryotes > Bacteria > other Gammaproteobacteria > Pseudolysobacter)
Projected from a reference pathway through KEGG orthologs, so not all of it need apply to this organism.
Only part of this genome's gene assignments is listed here.
Class: Metabolism > Metabolism of terpenoids and polyketides

## dTDP-L-Rha biosynthesis, Glc-1P => dTDP-L-Rha (module M00793, complete in this genome)
1. D-Glucose 1-phosphate => dTDP-glucose. dTTP + D-Glucose 1-phosphate <=> Diphosphate + dTDP-glucose (R02328, EC 2.7.7.24). Catalysed by glucose-1-phosphate thymidylyltransferase: rfbA (ELE36_04940).
2. dTDP-glucose => dTDP-4-oxo-6-deoxy-D-glucose. dTDP-glucose <=> dTDP-4-oxo-6-deoxy-D-glucose + H2O (R06513, EC 4.2.1.46). Catalysed by dTDP-glucose 4,6-dehydratase: rfbB (ELE36_04935).
3. dTDP-4-oxo-6-deoxy-D-glucose <=> dTDP-4-dehydro-beta-L-rhamnose (R06514, EC 5.1.3.13). Catalysed by dTDP-4-dehydrorhamnose 3,5-epimerase: rfbC (ELE36_04945).
4. dTDP-4-dehydro-beta-L-rhamnose => dTDP-L-rhamnose. dTDP-L-rhamnose + NADP+ <=> dTDP-4-dehydro-beta-L-rhamnose + NADPH + H+ (R02777, EC 1.1.1.133). Catalysed by dTDP-4-dehydrorhamnose reductase: rfbD (ELE36_04950).

## Modules complete in this genome
* dTDP-L-Rha biosynthesis, Glc-1P => dTDP-L-Rha (M00793)
